# beta-Alanine metabolism - Pseudomonas viridinivis
KEGG pathway pvii00410
Organism: Pseudomonas viridinivis (Prokaryotes > Bacteria > other Gammaproteobacteria > Pseudomonas)
Genes are placed on KEGG's reference pathway by orthology. The organism may not use every step.
Only part of this genome's gene assignments is listed here.
Class: Metabolism > Metabolism of other amino acids

## Reactions
Propenoyl-CoA <=> 3-Hydroxypropionyl-CoA. 3-Hydroxypropionyl-CoA <=> Propenoyl-CoA + H2O (R03045, EC 4.2.1.17). Catalysed by 3-hydroxyacyl-CoA dehydrogenase / enoyl-CoA hydratase / 3-hydroxybutyryl-CoA epimerase / enoyl-CoA isomerase: fadB (AABC73_19335).
beta-Alanine => Pantothenate. ATP + (R)-Pantoate + beta-Alanine <=> AMP + Diphosphate + Pantothenate (R02473, EC 6.3.2.1). Catalysed by pantoate--beta-alanine ligase: panC (AABC73_04655).
L-Aspartate => beta-Alanine. L-Aspartate <=> beta-Alanine + CO2 (R00489, EC 4.1.1.11). Catalysed by aspartate 1-decarboxylase: panD (AABC73_04650).
